Path2Models BMID000000142423: Isoquinoline alkaloid biosynthesis
Organism: Candidatus Blochmannia chromaiodes str. 640
2 reactions and 1 gene.
The model assigns no subsystems; reactions are grouped by the KEGG pathway of their KEGG reaction, so a group may be only a fragment of its pathway. Arrows are two-way because the pipeline did not curate directions.

1. L-tyrosine:2-oxoglutarate aminotransferase (MNXR32524_i), EC 2.6.1.1, 2.6.1.5, 2.6.1.57, 2.6.1.9
   2-oxoglutarate + L-tyrosine zwitterion <-> 3-(4-hydroxyphenyl)pyruvate + L-glutamate  (intracellular)
   Genes: BCHRO640_493

2. L-Tyrosine:oxygen oxidoreductase (deaminating) (MNXR14134_i), EC 1.4.3.2
   H(+) + H2O + dioxygen + L-tyrosine zwitterion <-> H(+) + NH4(+) + 3-(4-hydroxyphenyl)pyruvate + hydrogen peroxide  (intracellular)
   Genes: BCHRO640_493